AGORA2 Coprococcus comes ERR1022290: Arginine and proline metabolism
Organism: Coprococcus comes ERR1022290
17 reactions and 20 genes.

1. 5-Aminopentanoate:lipoate oxidoreductase (cyclizing) (5APTLPO), EC 1.4.1.12, 1.21.4.1
   5-Aminopentanoate + Lipoate <=> dihydrolipoate + H+ + D-proline  (cytosol)
   Genes: (ERR1022290.contigs.RAST.CDS.788 or ERR1022290.contigs.RAST.CDS.789) or (ERR1022290.contigs.RAST.CDS.791 or ERR1022290.contigs.RAST.CDS.786 or ERR1022290.contigs.RAST.CDS.790) or (ERR1022290.contigs.RAST.CDS.791 or ERR1022290.contigs.RAST.CDS.790 or ERR1022290.contigs.RAST.CDS.786)

2. proline racemase (PROLR), EC 5.1.1.4
   L-proline <=> D-proline  (cytosol)
   Genes: ERR1022290.contigs.RAST.CDS.784

3. 5-deoxyadenosine nuclosidase (5DOAN)
   5-Deoxyadenosine + H2O => 5-deoxyribose + Adenine  (cytosol)

4. acetylornithine transaminase (ACOTA), EC 2.6.1.11
   N(2)-acetyl-L-ornithine + 2-Oxoglutarate <=> 2-acetamido-5-oxopentanoate + L-glutamate  (cytosol)
   Genes: ERR1022290.contigs.RAST.CDS.2816 or ERR1022290.contigs.RAST.CDS.1835

5. ornithine transacetylase (ORNTAC), EC 2.3.1.35
   N(2)-acetyl-L-ornithine + L-glutamate <=> N-acetyl-L-glutamate(2-) + Ornithine  (cytosol)
   Genes: ERR1022290.contigs.RAST.CDS.1837

6. acetylglutamate kinase (ACGK), EC 2.7.2.8
   N-acetyl-L-glutamate(2-) + ATP => N-acetyl-L-gamma-glutamyl phosphate(3-) + ADP  (cytosol)
   Genes: ERR1022290.contigs.RAST.CDS.1836 or ERR1022290.contigs.RAST.CDS.229

7. ornithine cyclodeaminase (ORNCD), EC 4.3.1.12
   Ornithine => Ammonium + L-proline  (cytosol)
   Genes: ERR1022290.contigs.RAST.CDS.1164

8. L-ProlineNADP+ 5-oxidoreductase (P5CRyr), EC 1.5.1.2
   NADP+ + L-proline <=> 1-Pyrroline-5-carboxylate + 2 H+ + NADPH  (cytosol)
   Genes: ERR1022290.contigs.RAST.CDS.92

9. Pyrroline-5-Carboxylate Reductase (P5CR), EC 1.5.1.2
   1-Pyrroline-5-carboxylate + 2 H+ + NADPH => NADP+ + L-proline  (cytosol)

10. L-ProlineNAD+ 5-Oxidoreductase (PRO1x), EC 1.5.1.2, 1.5.99.8
   NAD+ + L-proline => 1-Pyrroline-5-carboxylate + 2 H+ + NADH  (cytosol)
   Genes: ERR1022290.contigs.RAST.CDS.92

11. Adenosylmethionine Decarboxylase (ADMDC), EC 4.1.1.50
   S-Adenosyl-L-methionine + H+ => S-Adenosylmethioninamine + CO2  (cytosol)

12. Carbamate kinase (CBMK)
   ATP + CO2 + Ammonium => ADP + Carbamoyl phosphate + 2 H+  (cytosol)
   Genes: ERR1022290.contigs.RAST.CDS.3200

13. L-Erythro-4-Hydroxyglutamate:2-Oxoglutarate Aminotransferase (EHGLAT), EC 2.6.1.1
   2-Oxoglutarate + erythro-4-hydroxy-L-glutamate(1-) => 4-hydroxy-2-oxoglutarate(2-) + L-glutamate  (cytosol)
   Genes: ERR1022290.contigs.RAST.CDS.1287 or ERR1022290.contigs.RAST.CDS.2624

14. 2-dehydro-3-deoxy-phosphogluconate aldolase (DDPGA), EC 4.1.2.14
   4-hydroxy-2-oxoglutarate(2-) <=> glyoxylate + Pyruvate  (cytosol)
   Genes: ERR1022290.contigs.RAST.CDS.214 and ERR1022290.contigs.RAST.CDS.214

15. Glutamate-5-semialdehyde dehydrogenase, reversible (G5SDr), EC 1.2.1.41
   L-Glutamate 5-phosphate + H+ + NADPH <=> L-Glutamate 5-semialdehyde + NADP+ + phosphate  (cytosol)
   Genes: ERR1022290.contigs.RAST.CDS.1842

16. Hydroxyproline dehydratase (HYPD)
   trans-4-hydroxy-L-proline => 1-Pyrroline-5-carboxylate + H2O + H+  (cytosol)

17. methylthioadenosine nucleosidase (MTAN), EC 3.2.2.16
   5-Methylthioadenosine + H2O => 5-Methylthio-D-ribose + Adenine  (cytosol)
   Genes: (ERR1022290.contigs.RAST.CDS.2689 or ERR1022290.contigs.RAST.CDS.2133) and (ERR1022290.contigs.RAST.CDS.2133 or ERR1022290.contigs.RAST.CDS.2689)

Genes: ERR1022290.contigs.RAST.CDS.788, ERR1022290.contigs.RAST.CDS.789, ERR1022290.contigs.RAST.CDS.791, ERR1022290.contigs.RAST.CDS.786, ERR1022290.contigs.RAST.CDS.790, ERR1022290.contigs.RAST.CDS.1836, ERR1022290.contigs.RAST.CDS.229, ERR1022290.contigs.RAST.CDS.2816, ERR1022290.contigs.RAST.CDS.1835, ERR1022290.contigs.RAST.CDS.3200, ERR1022290.contigs.RAST.CDS.214, ERR1022290.contigs.RAST.CDS.1287, ERR1022290.contigs.RAST.CDS.2624, ERR1022290.contigs.RAST.CDS.1842, ERR1022290.contigs.RAST.CDS.2689, ERR1022290.contigs.RAST.CDS.2133, ERR1022290.contigs.RAST.CDS.1164, ERR1022290.contigs.RAST.CDS.1837, ERR1022290.contigs.RAST.CDS.92, ERR1022290.contigs.RAST.CDS.784